Menaquinone biosynthesis in Prochlorococcus marinus MIT 9313

Genome GCF_000011485.1 (Cyanobacteriota); 7 of 12 orthologous groups present.

- MenF, Isochorismate synthase (COG1169; EC 5.4.4.2): AKG35_RS10960 (WP_011131425.1, 473 aa)
  chorismate = isochorismate
- MenD, 2-succinyl-5-enolpyruvyl-6-hydroxy-3-cyclohexene-1-carboxylate synthase (COG1165; EC 2.2.1.9): AKG35_RS02165 (WP_157859928.1, 595 aa)
  isochorismate + 2-oxoglutarate + H(+) = 5-enolpyruvoyl-6-hydroxy-2-succinyl-cyclohex-3-ene-1-carboxylate + CO2
- MenH, 2-succinyl-6-hydroxy-2,4-cyclohexadiene-1-carboxylate synthase (COG0596; EC 4.2.99.20): AKG35_RS00640 (WP_011129507.1, 303 aa), AKG35_RS01225 (WP_011129610.1, 281 aa), AKG35_RS05715 (WP_011130435.1, 299 aa), AKG35_RS06300 (WP_236069558.1, 336 aa), AKG35_RS10340 (WP_011131308.1, 319 aa)
  5-enolpyruvoyl-6-hydroxy-2-succinyl-cyclohex-3-ene-1-carboxylate = (1R,6R)-6-hydroxy-2-succinyl-cyclohexa-2,4-diene-1-carboxylate + pyruvate
- MenE/FadK, O-succinylbenzoic acid-CoA ligase (COG0318; EC 6.2.1.26): AKG35_RS10945 (WP_011131422.1, 411 aa)
  2-succinylbenzoate + ATP + CoA = 2-succinylbenzoyl-CoA + AMP + diphosphate
- MenB, 1,4-dihydroxy-2-naphthoyl-CoA synthase (COG0447; EC 4.1.3.36): AKG35_RS02160 (WP_011129784.1, 297 aa)
  2-succinylbenzoyl-CoA + H(+) = 1,4-dihydroxy-2-naphthoyl-CoA + H2O
- FadM, 1,4-dihydroxy-2-naphthoyl-CoA hydrolase (COG0824; EC 3.1.2.28): AKG35_RS08890 (WP_011131029.1, 151 aa), AKG35_RS10935 (WP_011131420.1, 151 aa)
  1,4-dihydroxy-2-naphthoyl-CoA + H2O = 1,4-dihydroxy-2-naphthoate + CoA + H(+)
- MenA, 1,4-dihydroxy-2-naphthoate polyprenyltransferase (COG1575; EC 2.5.1.74): AKG35_RS10955 (WP_011131424.1, 324 aa)
  an all-trans-polyprenyl diphosphate + 1,4-dihydroxy-2-naphthoate + H(+) = a 2-demethylmenaquinol + CO2 + diphosphate
Not found in this genome: MenC (COG1441), MqnA (COG1427), Add (COG1816), MtnN (COG0775), MqnD (COG2107)
